A KEGG organism pathway
Organism: Macaca fascicularis (crab-eating macaque) (Eukaryotes > Animals > Mammals > Primates)
Derived from the reference map by orthology, which does not show that the pathway is active here.

Interactions and regulation (reference wiring, genes placed by orthology):
- Key: -> activation, -| inhibition, => induced expression, =| repressed expression, --- binding, -+- dissociation, ..> indirect effect, -/- lost interaction, ... state change.
- Calcitriol --- VDR
- VDR => SLC34A1/SLC34A2/SLC34A3; TRPV6; S100G; ATP2B1 group (ATP2B1, ATP2B2, ATP2B3, ATP2B4); SLC8A1/SLC8A2/SLC8A3
- Calcium cation --- S100G
- S100G -+- Calcium cation
- Copper --- 102139484 [MT1_2]/102141023 [MT1_2]/107126435 [MT1_2]
- 102139484 [MT1_2]/102141023 [MT1_2]/107126435 [MT1_2] --- Zinc cation
- SLC40A1 --- HEPHL1/HEPH
- Fe3+ --- TF
- Copper --- ATOX1

Genes:
- HMOX1 (101926565): heme oxygenase 1 isoform X1 [K00510; EC 1.14.14.18]
- FTH1 (101926130): ferritin heavy chain [K00522; EC 1.16.3.1]
- 102124852: ferritin heavy chain-like [K00522; EC 1.16.3.1]
- 102144668: ferritin heavy chain-like [K00522; EC 1.16.3.1]
- 123573447: ferritin heavy chain [K00522; EC 1.16.3.1]
- 123574524: ferritin heavy chain [K00522; EC 1.16.3.1]
- FXYD2 (102123177): sodium/potassium-transporting ATPase subunit gamma isoform X2 [K01538]
- ATP1A3 (102122869): sodium/potassium-transporting ATPase subunit alpha-3 isoform X3 [K01539; EC 7.2.2.13]
- ATP1A1 (102124503): sodium/potassium-transporting ATPase subunit alpha-1 isoform X1 [K01539; EC 7.2.2.13]
- ATP1A4 (102144576): sodium/potassium-transporting ATPase subunit alpha-4 [K01539; EC 7.2.2.13]
- ATP1A2 (102145563): sodium/potassium-transporting ATPase subunit alpha-2 [K01539; EC 7.2.2.13]
- ATP1B3 (101865296): sodium/potassium-transporting ATPase subunit beta-3 isoform X2 [K01540]
- ATP1B1 (101866484): sodium/potassium-transporting ATPase subunit beta-1 [K01540]
- ATP1B4 (102119097): protein ATP1B4 isoform X1 [K01540]
- ATP1B2 (102135605): sodium/potassium-transporting ATPase subunit beta-2 isoform X2 [K01540]
- TRPV6 (102117126): transient receptor potential cation channel subfamily V member 6 [K04975]
- TRPM6 (102114781): transient receptor potential cation channel subfamily M member 6 isoform X1 [K04981; EC 2.7.11.1]
- TRPM7 (102114767): transient receptor potential cation channel subfamily M member 7 isoform X1 [K04982; EC 2.7.11.1]
- CLCN2 (102141254): chloride channel 2 [K05011]
- SLC6A19 (102140013): sodium-dependent neutral amino acid transporter B(0)AT1 isoform X3 [K05334]
- SLC8A1 (102120906): sodium/calcium exchanger 1 isoform X12 [K05849]
- SLC8A2 (102124700): sodium/calcium exchanger 2 isoform X1 [K05849]
- SLC8A3 (102141225): sodium/calcium exchanger 3 isoform X1 [K05849]
- ATP2B1 (101866192): plasma membrane calcium-transporting ATPase 1 [K05850; EC 7.2.2.10]
- ATP2B2 (101866950): plasma membrane calcium-transporting ATPase 2 isoform X1 [K05850; EC 7.2.2.10]
- ATP2B3 (102116890): plasma membrane calcium-transporting ATPase 3 isoform X1 [K05850; EC 7.2.2.10]
- ATP2B4 (102144572): plasma membrane calcium-transporting ATPase 4 isoform X1 [K05850; EC 7.2.2.10]
- ATOX1 (102116666): copper chaperone [K07213]
- CYBRD1 (102120369): plasma membrane ascorbate-dependent reductase CYBRD1 isoform X1 [K08370; EC 7.2.1.3]
- VDR (102130594): vitamin D3 receptor isoform X1 [K08539]
- SLC9A3 (102131406): sodium/hydrogen exchanger 3 isoform X2 [K12040]
- 102115001: ferritin light chain-like [K13625]
- 102119047: ferritin light chain [K13625]
- FTL (141406951): ferritin light chain [K13625]
- SLC26A3 (102125202): solute carrier family 26 (chloride anion exchanger), member 3 [K14078]
- SLC5A1 (102120461): sodium/glucose cotransporter 1 [K14158]
- SLC46A1 (102128999): MFS transporter, PCFT/HCP family, solute carrier family 46 (folate transporter), member 1 [K14613]
- SLC34A1 (102125890): sodium-dependent phosphate transport protein 2A [K14683]
- SLC34A2 (102137752): sodium-dependent phosphate transport protein 2B isoform X1 [K14683]
- SLC34A3 (102140814): sodium-dependent phosphate transport protein 2C isoform X1 [K14683]
- SLC40A1 (102128028): solute carrier family 40 (iron-regulated transporter), member 1 [K14685]
- SLC31A1 (101926047): solute carrier family 31 (copper transporter), member 1 [K14686]
- SLC30A1 (101926515): solute carrier family 30 (zinc transporter), member 1 [K14688]
- SLC26A6 (102119434): solute carrier family 26 (sulfate anion transporter), member 6 [K14704]
- SLC26A9 (102122050): solute carrier family 26 (sulfate anion transporter), member 9 [K14706]
- SLC39A4 (102141594): zinc transporter ZIP4 isoform X2 [K14710]
- S100G (102136330): protein S100-G [K14734]
- HEPHL1 (102133699): ferroxidase HEPHL1 [K14735; EC 1.16.3.1]
- HEPH (102146536): hephaestin isoform X1 [K14735; EC 1.16.3.1]
- TF (101866521): serotransferrin [K14736]
- STEAP1 (102133382): metalloreductase STEAP1 [K14737; EC 1.16.1.-]
- STEAP2 (102131993): metalloreductase STEAP2 isoform X1 [K14738; EC 1.16.1.-]
- 102139484: metallothionein-1E-like isoform X2 [K14739]
- 102141023: metallothionein-1E-like [K14739]
- 107126435: metallothionein-2-like [K14739]
- ATP7B (101866907): copper-transporting ATPase 2 isoform X2 [K17686; EC 7.2.2.8]
- ATP7A (102124592): copper-transporting ATPase 1 isoform X1 [K17686; EC 7.2.2.8]
- SLC11A2 (101865397): natural resistance-associated macrophage protein 2 isoform X1 [K21398]
- HMOX2 (102143766): heme oxygenase 2 isoform X1 [K21418; EC 1.14.14.18]

The pathway described above: Mineral absorption - Macaca fascicularis (crab-eating macaque)
KEGG pathway mcf04978
Class: Organismal Systems > Digestive system

Minerals are one of the five fundamental groups of nutrients needed to sustain life. Of the minerals, calcium plays innumerable roles in our bodies, serving as a main component of bone as well as an intracellular messenger in muscle contraction/relaxation, neural networks, the immune system, and endocrine/exocrine cells. Iron, copper, and other metals are required for redox reactions (as cofactors) and for oxygen transport and binding (in hemoglobin and myoglobin). Many enzymes require specific metal atoms to complete their catalytic functions. Animal tissues need moderate quantities of some elements (Ca, P, K, Na, Mg, S, and Cl) and trace amounts of others (Mn, Fe, I, Co, Cr, Cu, Zn, and Se). The minerals are absorbed by either passive or active transport systems through the intestinal mucosa, often using specialized transport proteins, such as ferritin for Fe3+ and vitamin D-induced protein for calcium.
